Csa16g007310 targets
Camelina sativa, PlantRegMap

Method: promoter motif matches that lie in conserved elements or pass the FunTFBS conservation filter

Targets with a functional binding site (FunTFBS) (27):
Csa07g010220, Csa11g044930, Csa16g040340, Csa10g040490, Csa10g039800, Csa01g005760, Csa19g027550, Csa09g080920, Csa14g051360, Csa04g043270, Csa09g069280, Csa16g050600, Csa09g095130, Csa03g024930, Csa01g017350, Csa01g006100, Csa07g047740, Csa18g039270, Csa11g102700, Csa04g019970, Csa07g060000, Csa20g005730, Csa19g021470, Csa02g074470, Csa15g019190,
Csa06g031590, Csa02g002030
